DUMP biosynthesis in Arenaria interpres

Class: Pyrimidine metabolism. Proteins placed by automatic annotation (unreviewed entries).

Sub-pathway: dUMP from dCTP (dUTP route)
Step 2 of 2: dUTP diphosphatase (EC 3.6.1.23). Genes: Dut (AREINT_R08312, A0A7L0HBP1)
  dUTP + H2O = dUMP + diphosphate + H(+) [RHEA:10248]
